THEM6
Organism: Homo sapiens
Evidence: text mining, prediction, high-throughput screens or automatic expansion of pathway diagrams; not curated as such by hand
Identifier: Q8WUY1
Protein name: Protein THEM6

Text-mined or predicted regulation:
Transcription factors without a cited paper, each regulates transcription of THEM6: CTCF, E2F1, TFAP2C [ENCODE-proximal, PAZAR, DoRothEA confidence D]; E2F4, EGR1, ETS1, FOXA1, FOXP1, MITF, STAT1, VDR [PAZAR, DoRothEA confidence D]; E2F6, TFAP2A [ENCODE-proximal]